Butanoate metabolism in Vagococcus martis

Class: Lipid metabolism. Proteins placed by automatic annotation (unreviewed entries).

Other members. Genes: BW731_03255 (A0A1V4DFP3)
